Pathway: Glyoxylate and dicarboxylate metabolism - Teleopsis dalmanni (Malaysian stalk-eyed fly)
KEGG pathway tda00630
Organism: Teleopsis dalmanni (Malaysian stalk-eyed fly) (Eukaryotes > Animals > Insects > Diptera)
Projected from a reference pathway through KEGG orthologs, so not all of it need apply to this organism.
Class: Metabolism > Carbohydrate metabolism

Photorespiration (module M00532, partly present)
1) D-Ribulose 1,5-bisphosphate => 2-Phosphoglycolate + 3-Phospho-D-glycerate. Reaction R03140. No gene is listed for this step.
2) 2-Phosphoglycolate => Glycolate. 2-Phosphoglycolate + H2O <=> Glycolate + Orthophosphate (R01334, EC 3.1.3.18). Catalysed by phosphoglycolate phosphatase: 119663973, 119668900, 119669572.
3) Glycolate + Oxygen <=> Glyoxylate + Hydrogen peroxide (R00475, EC 1.1.3.15). Catalysed by (S)-2-hydroxy-acid oxidase: Hao (119680190).
4) Hydrogen peroxide => Oxygen. 2 Hydrogen peroxide <=> Oxygen + 2 H2O (R00009, EC 1.11.1.6). Catalysed by catalase: 119669454, 119684402.
5) From the product of step 3: Glyoxylate + L-Glutamate => 2-Oxoglutarate + Glycine. Glycine + 2-Oxoglutarate <=> Glyoxylate + L-Glutamate (R00372, EC 2.6.1.44). Catalysed by alanine-glyoxylate transaminase / (R)-3-amino-2-methylpropionate-pyruvate transaminase: 119670763, 119686213; alanine-glyoxylate transaminase / serine-glyoxylate transaminase / serine-pyruvate transaminase: Agxt (119689151).
* Alternative to step 5: Glyoxylate => Glycine. L-Alanine + Glyoxylate <=> Pyruvate + Glycine (R00369, EC 2.6.1.44). Catalysed by alanine-glyoxylate transaminase / (R)-3-amino-2-methylpropionate-pyruvate transaminase: 119670763, 119686213; alanine-glyoxylate transaminase / serine-glyoxylate transaminase / serine-pyruvate transaminase: Agxt.
6) Glycine => L-Serine. 5,10-Methylenetetrahydrofolate + Glycine + H2O <=> Tetrahydrofolate + L-Serine (R00945, EC 2.1.2.1). Catalysed by glycine hydroxymethyltransferase: Shmt (119670802).
7) L-Serine + Glyoxylate <=> Hydroxypyruvate + Glycine (R00588, EC 2.6.1.45). Catalysed by alanine-glyoxylate transaminase / serine-glyoxylate transaminase / serine-pyruvate transaminase: Agxt.
8) Hydroxypyruvate => D-Glycerate. D-Glycerate + NAD+ <=> Hydroxypyruvate + NADH + H+ (R01388, EC 1.1.1.81). Catalysed by glyoxylate/hydroxypyruvate reductase: 119684467. Alternatively: D-Glycerate + NADP+ <=> Hydroxypyruvate + NADPH + H+ (R01392, EC 1.1.1.79, 1.1.1.81). Catalysed by glyoxylate/hydroxypyruvate reductase: 119684467.
9) D-Glycerate => 3-Phospho-D-glycerate. Reaction R01514. No gene is listed for this step.
10) From the product of step 7: Glycine => Ammonia. Glycine + Tetrahydrofolate + NAD+ <=> 5,10-Methylenetetrahydrofolate + Ammonia + CO2 + NADH + H+ (R01221, EC 1.4.1.27). Catalysed by glycine cleavage system P protein (glycine dehydrogenase): 119679476, 119684639; dihydrolipoyl dehydrogenase: 119668171, 119668234; glycine cleavage system T protein (aminomethyltransferase): 119685972, 119685973; glycine cleavage system H protein: ppl (119668494).

Glyoxylate cycle (module M00012, partly present)
1) Acetyl-CoA + Oxaloacetate <=> Citrate. Citrate + CoA <=> Acetyl-CoA + H2O + Oxaloacetate (R00351, EC 2.3.3.1). Catalysed by citrate synthase: 119669643, 119669645.
2) Citrate <=> cis-Aconitate. Citrate <=> cis-Aconitate + H2O (R01325, EC 4.2.1.3). Catalysed by aconitate hydratase: 119682033, 119682255, 119684828, 119685866, mAcon1 (119687212).
3) cis-Aconitate <=> Isocitrate. Isocitrate <=> cis-Aconitate + H2O (R01900, EC 4.2.1.3). Catalysed by aconitate hydratase: 119682033, 119682255, 119684828, 119685866, mAcon1.
4) Isocitrate => Glyoxylate. Reaction R00479. No gene is listed for this step.
5) Acetyl-CoA + Glyoxylate => (S)-Malate. Reaction R00472 or R00473 then R10612. No gene is listed for this step.
6) (S)-Malate <=> Oxaloacetate. (S)-Malate + NAD+ <=> Oxaloacetate + NADH + H+ (R00342, EC 1.1.1.37). Catalysed by malate dehydrogenase: Mdh1 (119688009); malate dehydrogenase: 119680236, 119680428, 119680484.

Further reactions
* Acetyl-CoA => Acetoacetyl-CoA. 2 Acetyl-CoA <=> CoA + Acetoacetyl-CoA (R00238, EC 2.3.1.9). Catalysed by acetyl-CoA C-acetyltransferase: Acat1 (119671519), Acat2 (119671826).
* Glycolate <=> Glyoxylate. Glycolate + NADP+ <=> Glyoxylate + NADPH + H+ (R00465, EC 1.1.1.79). Catalysed by glyoxylate/hydroxypyruvate reductase: 119684467.
* L-Glutamate => L-Glutamine. ATP + L-Glutamate + Ammonia <=> ADP + Orthophosphate + L-Glutamine (R00253, EC 6.3.1.2). Catalysed by glutamine synthetase: 119670133, Gs2 (119671573), Gs1 (119688102).
* Hydroxypyruvate <=> 2-Hydroxy-3-oxopropanoate (R01394, EC 5.3.1.22). Catalysed by hydroxypyruvate isomerase: 119677444, 119680655.
* D-Glycerate => 2-Phospho-D-glycerate. D-Glycerate + ATP <=> 2-Phospho-D-glycerate + ADP (R08572, EC 2.7.1.165). Catalysed by glycerate 2-kinase: 119689553.
* Acetate => Acetyl-CoA. ATP + Acetate + CoA <=> AMP + Diphosphate + Acetyl-CoA (R00235, EC 6.2.1.1). Catalysed by acetyl-CoA synthetase: AcCoAS (119667937).

Compounds on the reference map, across all species
Oxygen; CO2; Ammonia; Pyruvate; Acetyl-CoA; L-Glutamate; 2-Oxoglutarate; Hydrogen peroxide; Acetate; Oxaloacetate; Glycine; Succinate; Glyoxylate; Formate; L-Glutamine; L-Serine; Succinyl-CoA; Propanoyl-CoA; Glycerone phosphate; Butanoyl-CoA; (S)-Malate; Citrate; Glycolate; Hydroxypyruvate; 3-Phospho-D-glycerate; Oxalate; D-Glycerate; Glycolaldehyde; Isocitrate; Oxalyl-CoA; Acetoacetyl-CoA; cis-Aconitate; meso-Tartaric acid; 2-Phospho-D-glycerate; (S)-Methylmalonyl-CoA; Formyl-CoA; Crotonoyl-CoA; Pentanoyl-CoA; (R,R)-Tartaric acid; Dihydroxyfumarate; 2-Phosphoglycolate; 4-Hydroxy-2-oxoglutarate; 2-Hydroxy-3-oxopropanoate; D-Ribulose 1,5-bisphosphate; (R)-Methylmalonyl-CoA; Ethylene glycol; Mesaconate; 3-Ethylmalate; 3-Oxalomalate; 3-Propylmalate; Formyl phosphate; 2-Hydroxy-3-oxoadipate; 2-Hydroxy-3-oxosuccinate; trans-2,3-Epoxysuccinate; (R)-3-Hydroxybutanoyl-CoA; L-threo-3-Methylaspartate; L-Malyl-CoA; L-erythro-3-Methylmalyl-CoA; 2-Methylfumaryl-CoA; N-Formylderivatives; (2S)-Ethylmalonyl-CoA; (2S)-Methylsuccinyl-CoA; (2R)-Ethylmalonyl-CoA; D-Ribulose 1-phosphate

Modules complete in this genome
* Glycine cleavage system (M00621)

Related pathways
* Glycolysis / Gluconeogenesis; Citrate cycle (TCA cycle); Pentose phosphate pathway; Ascorbate and aldarate metabolism; Fatty acid degradation; Purine metabolism; Alanine, aspartate and glutamate metabolism; Glycine, serine and threonine metabolism; Pyruvate metabolism; Vitamin B6 metabolism; Nitrogen metabolism
